MapMan bin: Cell wall organisation > hemicellulose > xylan > modification and degradation > endo-beta-1,4-xylanase
Species: Sequoiadendron giganteum
Database: MapMan bin assignment (PLAZA 5.0)
Identifier: 21.2.2.2.4
Parent bin: Cell wall organisation > hemicellulose > xylan > modification and degradation

Genes assigned to this bin (1):
- SEGI_03377
